Protein modification > phosphorylation > TKL protein kinase superfamily > receptor-like protein kinase (RLCK-XIII)
Vanilla planifolia, MapMan bin assignment (PLAZA 5.0)

Identifier: 18.4.1.43
Parent bin: Protein modification > phosphorylation > TKL protein kinase superfamily

Genes assigned to this bin (2):
- HPP92_015001
- HPP92_021055
